UDP-alpha-D-glucuronate biosynthesis in Sporisorium reilianum SRZ2

Class: Nucleotide-sugar biosynthesis. Proteins placed by automatic annotation (unreviewed entries).

Sub-pathway: UDP-alpha-D-glucuronate from UDP-alpha-D-glucose
Step 1 of 1: UDP-glucose 6-dehydrogenase (EC 1.1.1.22). Genes: sr11459 (E6ZJK6)
  UDP-alpha-D-glucose + 2 NAD(+) + H2O = UDP-alpha-D-glucuronate + 2 NADH + 3 H(+) [RHEA:23596]
